Clostridium perfringens SM101
=============================

Carbohydrate-active enzymes of this genome, by CAZy family (locus or protein name [GenBank protein]).
Taxonomy ID: 289380
Lineage: cellular organisms; Bacteria; Bacillati; Bacillota; Clostridia; Eubacteriales; Clostridiaceae; Clostridium; Clostridium perfringens
Glycoside Hydrolases (GH) in 42 proteins; GlycosylTransferases (GT) in 25 proteins; Polysaccharide Lyases (PL) in 3 proteins; Carbohydrate Esterases (CE) in 8 proteins; Carbohydrate-Binding Modules (CBM) in 12 proteins

GH1 (2): CPR_2295 [ABG85541.1]; CPR_2603 [ABG86616.1]
GH2 (2): CPR_0750 [ABG85903.1]; CPR_0815 [ABG87849.1]
GH13 (3): CPR_0948 [ABG86237.1]; CPR_0526 (fragment) [ABG87191.1]; CPR_0417 [ABG87811.1]
GH16+CBM4+CBM4+CBM4 (1): CPR_2607 (possible frameshift) [ABG87119.1]
GH20 (2): CPR_1051 [ABG86147.1]; CPR_0959 [ABG87579.1]
GH23 (1): CPR_1960 [ABG87864.1]
GH25 (2): CPR_1311 [ABG85364.1]; muramidase / endolysin (Psm;CPR_C0050) [ABG87925.1]
GH29 (2): CPR_0640 [ABG85652.1]; CPR_1843 [ABG87548.1]
GH31 (1): CPR_2334 [ABG86552.1]
GH32 (2): CPR_0908 [ABG85348.1]; CPR_1511 [ABG86191.1]
GH33 (1): CPR_0877 [ABG86307.1]
GH36 (1): CPR_0475 [ABG85395.1]
GH38 (3): CPR_1405 [ABG87409.1]; CPR_0841 [ABG87610.1]; CPR_2049 [ABG87808.1]
GH42 (1): CPR_0156 [ABG86644.1]
GH63 (1): CPR_0360 [ABG85323.1]
GH73 (2): CPR_1245 [ABG85681.1]; CPR_0592 [ABG87550.1]
GH77 (1): CPR_2333 [ABG87481.1]
GH85 (1): CPR_0280 [ABG87058.1]
GH88 (1): CPR_0396 [ABG87664.1]
GH112 (1): CPR_0537 [ABG86710.1]
GH123 (1): CPR_1271 [ABG87185.1]
GH125 (1): CPR_0423 [ABG85786.1]
GH126 (1): CPR_1959 [ABG85643.1]
GH190 (1): CPR_2566 (SleC) [ABG87393.1]
GT2 (5): CPR_0571 [ABG85535.1]; CPR_2042 [ABG85895.1]; CPR_0957 (fragment) [ABG86571.1]; CPR_0706 [ABG87309.1]; CPR_0461 [ABG85447.1]
GT4 (5): CPR_2193 [ABG85791.1]; CPR_0459 [ABG85816.1]; CPR_0588 [ABG86959.1]; CPR_2197 [ABG87005.1]; CPR_0586 [ABG85505.1]
GT5 (1): CPR_0082 [ABG87509.1]
GT26 (3): CPR_0585 [ABG86214.1]; CPR_1839 [ABG86790.1]; CPR_0458 [ABG87820.1]
GT28 (2): CPR_2034 [ABG86484.1]; CPR_2180 [ABG86921.1]
GT35 (2): CPR_0083 [ABG85744.1]; CPR_2332 [ABG86901.1]
GT51 (1): CPR_1930 [ABG87192.1]
GT119 (3): CPR_1827 (SpovE) [ABG86726.1]; CPR_2103 [ABG85967.1]; CPR_0331 [ABG85489.1]
GTnc (3): CPR_0259 [ABG85723.1]; CPR_0257 [ABG86244.1]; CPR_0256 [ABG86485.1]
PL8 (1): CPR_0390 [ABG85527.1]
PL12 (2): CPR_0402 [ABG87833.1]; CPR_0460 [ABG85999.1]
CE4 (7): CPR_1582 [ABG85481.1]; CPR_1521 [ABG85661.1]; CPR_1836 [ABG85961.1]; CPR_1878 [ABG86068.1]; CPR_1456 [ABG86255.1]; CPR_1488 [ABG86423.1]; CPR_0810 [ABG87404.1]
CE9 (1): CPR_2144 [ABG85412.1]
CBM32 (1): CPR_0279 (fragment) [ABG85319.1]
CBM32+CBM51+CBM51 (1): CPR_1278 [ABG86143.1]
CBM32+GH89+CBM32+CBM32+CBM32+CBM32+CBM32 (1): CPR_0850 [ABG85709.1]
CBM34+GH13 (2): CPR_0084 [ABG86305.1]; CPR_0789 [ABG86850.1]
CBM48+GH13 (4): CPR_0081 [ABG86142.1]; CPR_1522 [ABG86867.1]; CPR_1558 [ABG87521.1]; CPR_1559 [ABG87715.1]
CBM51 (1): CPR_1842 (fragment) [ABG86823.1]